RrC2200_p4 targets
Raphanus raphanistrum, PlantRegMap

Method: promoter scan with the factor's binding motif, no further support

Genes with the motif in their promoter (453):
RrC3906_p3, RrC2845_p1, RrC50_p4, RrC3233_p4, RrC16522_p2, RrC1897_p1, RrC401_p4, RrC15118_p1, RrC3455_p2, RrC4603_p1, RrC1010_p3, RrC3732_p1, RrC9960_p1, RrC20331_p1, RrC3628_p1, RrC640_p4, RrC2875_p4, RrC13178_p1, RrC3575_p1, RrC1356_p6, RrC6658_p1, RrC629_p7, RrC3062_p2, RrC7479_p1, RrC1365_p5,
RrC844_p6, RrC9687_p1, RrC1200_p1, RrC7918_p3, RrC5942_p3, RrC1694_p1, RrC9715_p1, RrC177_p5, RrC3926_p2, RrC8981_p1, RrC1141_p1, RrC30645_p1, RrC161_p5, RrC3525_p1, RrC528_p4, RrC1958_p5, RrC3507_p1, RrC10587_p1, RrC6065_p2, RrC8967_p1, RrC458_p4, RrC2784_p3, RrC13066_p2, RrC1849_p1, RrC2305_p1,
RrC10551_p1, RrC21359_p1, RrC5327_p1, RrC199_p5, RrC15989_p2, RrC1172_p7, RrC3758_p2, RrC8672_p1, RrC1839_p5, RrC2419_p1, RrC33619_p1, RrC561_p1, RrC12041_p2, RrC14852_p1, RrC2706_p1, RrC2344_p3, RrC11532_p2, RrC5679_p2, RrC990_p4, RrC11011_p1, RrC2361_p1, RrC2496_p1, RrC1424_p1, RrC3353_p1, RrC28669_p1,
RrC58_p2, RrC534_p6, RrC1647_p2, RrC5199_p1, RrC5851_p1, RrC29997_p1, RrC2569_p2, RrC7284_p2, RrC2241_p1, RrC7095_p1, RrC1029_p2, RrC6222_p3, RrC60665_p1, RrC11247_p1, RrC9813_p2, RrC3399_p1, RrC18757_p1, RrC2674_p3, RrC6304_p1, RrC6508_p2, RrC2815_p1, RrC1839_p6, RrC11847_p1, RrC7504_p3, RrC1371_p4,
RrC724_p8, RrC1026_p2, RrC17776_p1, RrC1459_p2, RrC628_p9, RrC4812_p3, RrC11346_p1, RrC2799_p3, RrC444_p5, RrC1933_p4, RrC6953_p1, RrC2427_p1, RrC5251_p2, RrC9877_p1, RrC16229_p1, RrC594_p2, RrC177_p6, RrC9111_p1, RrC4839_p1, RrC267_p7, RrC439_p4, RrC1798_p5, RrC243_p5, RrC3190_p2, RrC9627_p1,
RrC1867_p3, RrC376_p7, RrC344_p1, RrC2671_p4, RrC115_p12, RrC47_p2, RrC14437_p2, RrC5727_p2, RrC7638_p1, RrC387_p7, RrC44_p7, RrC8719_p1, RrC10647_p2, RrC19260_p1, RrC2199_p5, RrC44304_p1, RrC313_p11, RrC2282_p5, RrC3070_p2, RrC11292_p2, RrC4606_p3, RrC22_p8, RrC7150_p2, RrC8639_p1, RrC7651_p1,
RrC6568_p1, RrC849_p3, RrC1591_p2, RrC10467_p1, RrC14023_p1, RrC1542_p2, RrC18597_p1, RrC25_p7, RrC8022_p1, RrC5711_p1, RrC3745_p1, RrC2259_p5, RrC8123_p2, RrC1963_p1, RrC902_p2, RrC2015_p2, RrC8036_p1, RrC5051_p2, RrC5042_p3, RrC7186_p1, RrC7542_p1, RrC8571_p1, RrC8281_p3, RrC5168_p3, RrC534_p5,
RrC3291_p1, RrC3905_p1, RrC587_p1, RrC132_p2, RrC492_p5, RrC3902_p3, RrC5334_p2, RrC7671_p1, RrC5765_p1, RrC49904_p1, RrC9047_p1, RrC2806_p4, RrC9125_p1, RrC9056_p1, RrC17375_p1, RrC3468_p3, RrC532_p1, RrC4530_p1, RrC80_p8, RrC8098_p2, RrC3799_p2, RrC27260_p1, RrC4233_p4, RrC979_p2, RrC1555_p2,
RrC2184_p2, RrC19846_p1, RrC7825_p1, RrC818_p4, RrC24924_p1, RrC7747_p2, RrC13422_p1, RrC323_p5, RrC323_p4, RrC6010_p1, RrC1275_p3, RrC3050_p4, RrC311_p1, RrC6694_p4, RrC2912_p4, RrC5663_p3, RrC7660_p1, RrC5014_p2, RrC3603_p1, RrC15910_p1, RrC252_p1, RrC21233_p1, RrC2654_p3, RrC1657_p1, RrC16782_p1,
RrC1430_p1, RrC1150_p1, RrC2761_p1, RrC1830_p1, RrC2373_p5, RrC2790_p3, RrC4248_p1, RrC3027_p1, RrC21660_p1, RrC3624_p1, RrC4022_p3, RrC1200_p2, RrC13554_p2, RrC4008_p1, RrC10178_p1, RrC7451_p2, RrC17816_p2, RrC5941_p1, RrC8552_p1, RrC4370_p2, RrC10484_p3, RrC8461_p1, RrC4545_p2, RrC213_p10, RrC5830_p1,
RrC4215_p1, RrC2123_p4, RrC22500_p1, RrC1498_p5, RrC8790_p1, RrC556_p3, RrC5208_p3, RrC2273_p1, RrC21430_p1, RrC144_p3, RrC7865_p2, RrC8267_p1, RrC422_p4, RrC15046_p1, RrC124_p7, RrC4169_p3, RrC5880_p2, RrC13225_p1, RrC21305_p2, RrC8692_p1, RrC1053_p2, RrC13470_p1, RrC9092_p1, RrC15578_p1, RrC342_p1,
RrC5961_p1, RrC6530_p1, RrC8264_p1, RrC739_p4, RrC17406_p1, RrC12458_p1, RrC18539_p1, RrC35984_p1, RrC22370_p1, RrC185_p5, RrC2041_p5, RrC23901_p1, RrC21221_p1, RrC28604_p1, RrC17877_p1, RrC1008_p2, RrC105_p6, RrC8380_p1, RrC18931_p1, RrC1454_p3, RrC21582_p1, RrC30660_p1, RrC353_p3, RrC2419_p2, RrC177_p3,
RrC2849_p2, RrC4476_p1, RrC4151_p3, RrC7414_p2, RrC313_p12, RrC1066_p2, RrC10040_p1, RrC3309_p3, RrC2244_p1, RrC1160_p3, RrC12429_p1, RrC5942_p2, RrC2193_p3, RrC1462_p6, RrC1706_p1, RrC732_p5, RrC3375_p4, RrC2409_p3, RrC487_p3, RrC218_p2, RrC837_p4, RrC6334_p4, RrC20426_p1, RrC17508_p1, RrC15265_p2,
RrC985_p3, RrC657_p6, RrC29211_p1, RrC17321_p1, RrC10843_p2, RrC566_p4, RrC16425_p1, RrC445_p1, RrC14437_p3, RrC10472_p1, RrC2799_p4, RrC2712_p4, RrC10906_p1, RrC4087_p1, RrC398_p4, RrC182_p4, RrC754_p1, RrC656_p5, RrC9711_p2, RrC11665_p1, RrC18468_p1, RrC286_p8, RrC15109_p1, RrC3109_p1, RrC819_p3,
RrC509_p7, RrC1460_p2, RrC2264_p4, RrC966_p1, RrC17536_p1, RrC2701_p5, RrC12120_p1, RrC16393_p1, RrC24359_p1, RrC47_p3, RrC20661_p3, RrC6897_p2, RrC11908_p1, RrC2173_p1, RrC1477_p5, RrC16525_p1, RrC8652_p4, RrC21465_p1, RrC844_p5, RrC2174_p2, RrC851_p2, RrC7741_p1, RrC929_p2, RrC17675_p1, RrC7622_p1,
RrC946_p6, RrC13839_p2, RrC1717_p2, RrC100_p6, RrC5001_p4, RrC5253_p4, RrC739_p3, RrC736_p1, RrC8049_p1, RrC1316_p1, RrC2937_p4, RrC5290_p1, RrC876_p5, RrC12248_p1, RrC5683_p1, RrC3669_p2, RrC40_p11, RrC25533_p1, RrC3651_p3, RrC8348_p3, RrC1358_p4, RrC52_p8, RrC2_p12, RrC4910_p3, RrC7936_p2,
RrC4452_p3, RrC3406_p2, RrC1649_p1, RrC1516_p5, RrC1896_p2, RrC17691_p1, RrC16249_p1, RrC3004_p2, RrC1162_p3, RrC798_p4, RrC21_p10, RrC946_p5, RrC7928_p2, RrC2976_p1, RrC3995_p3, RrC3341_p4, RrC3622_p1, RrC4163_p2, RrC7558_p2, RrC353_p4, RrC20793_p1, RrC16107_p1, RrC5361_p1, RrC146_p6, RrC7752_p2,
RrC16761_p1, RrC452_p6, RrC7265_p3, RrC11895_p2, RrC7712_p1, RrC2333_p1, RrC4630_p3, RrC1516_p6, RrC7573_p1, RrC15200_p1, RrC10165_p2, RrC2123_p3, RrC12192_p1, RrC3273_p2, RrC6442_p1, RrC25613_p1, RrC18822_p1, RrC1266_p5, RrC7941_p1, RrC286_p9, RrC8738_p4, RrC892_p4, RrC29791_p1, RrC4001_p2, RrC2770_p1,
RrC2148_p5, RrC2575_p3, RrC10838_p2
